Organism: Anthoceros agrestis
Source: MapMan bin assignment (PLAZA 5.0)

Factor (1):
AagrBONN_evm.TU.Sc2ySwM_117.3709

MapMan bin: Chromatin organisation > nucleosome remodeling > other chromatin remodeling activities > SMARCAL1-like group
Identifier: 12.4.8.4
Parent bin: Chromatin organisation > nucleosome remodeling > other chromatin remodeling activities
Child terms with annotated genes: Chromatin organisation > nucleosome remodeling > other chromatin remodeling activities > SMARCAL1-like group > chromatin remodeling factor (SMARCAL1) (1)
